A KEGG organism pathway
Organism: Formica exsecta (narrow-headed ant) (Eukaryotes > Animals > Insects > Hymenoptera)
The steps and any description are KEGG's general ones. This genome's genes are matched to them by orthology.

## Reaction sequence 1 (genes listed for only part of it)
Step 1: D-Glucose 1-phosphate => UDP-glucose. UTP + D-Glucose 1-phosphate <=> Diphosphate + UDP-glucose (R00289, EC 2.7.7.9). Catalysed by UTP--glucose-1-phosphate uridylyltransferase: UGP (115238893).
Step 2: UDP-glucose => UDP-glucuronate. UDP-glucose + H2O + 2 NAD+ <=> UDP-glucuronate + 2 NADH + 2 H+ (R00286, EC 1.1.1.22). Catalysed by UDPglucose 6-dehydrogenase: sgl (115238073).
Step 3: UDP-glucuronate <=> beta-D-Glucuronoside. UDP-glucuronate + ROH <=> UDP + beta-D-Glucuronoside (R01383, EC 2.4.1.17). Catalysed by glucuronosyltransferase: 115233779, 115234905, 115236001, 115238881, 115239070, 115239161, 115241062, 115241943.
Step 4: beta-D-Glucuronoside => D-Glucuronate. H2O + beta-D-Glucuronoside <=> D-Glucuronate + Alcohol (R01478, EC 3.2.1.31). Catalysed by beta-glucuronidase: 115238614.
Step 5: D-Glucuronate <=> L-Gulonate. L-Gulonate + NADP+ <=> D-Glucuronate + NADPH + H+ (R01481, EC 1.1.1.2). Catalysed by alcohol dehydrogenase (NADP+): 115245264, 115245273, 115245278.
Step 6: L-Gulonate <=> L-Gulono-1,4-lactone. Reaction R02933. No gene is listed for this step.
Step 7: L-Gulono-1,4-lactone => Ascorbate. Reaction R03184 then R00647 or R10053. No gene is listed for this step.

## Further reactions
myo-Inositol => D-Glucuronate. myo-Inositol + Oxygen <=> D-Glucuronate + H2O (R01184, EC 1.13.99.1). Catalysed by inositol oxygenase: Miox (115245776).
UDP-glucuronate => D-Glucuronate. UDP-glucuronate + H2O <=> UDP + D-Glucuronate (R08615, EC 2.4.1.17). Catalysed by glucuronosyltransferase: 115233779, 115234905, 115236001, 115238881, 115239070, 115239161, 115241062, 115241943.
D-Glucuronolactone <=> D-Glucarate. D-Glucuronolactone + NAD+ + 2 H2O <=> D-Glucarate + NADH + H+ (R02957, EC 1.2.1.3). Catalysed by aldehyde dehydrogenase (NAD+): 115235576, Aldh (115241601); aldehyde dehydrogenase family 7 member A1: Aldh7A1 (115244619).
2,5-Dioxopentanoate <=> 2-Oxoglutarate. 2,5-Dioxopentanoate + NADP+ + H2O <=> 2-Oxoglutarate + NADPH + H+ (R00264, EC 1.2.1.3). Catalysed by aldehyde dehydrogenase (NAD+): 115235576, Aldh.

The pathway described above: Ascorbate and aldarate metabolism - Formica exsecta (narrow-headed ant)
KEGG pathway fex00053
Class: Metabolism > Carbohydrate metabolism
